# Protein homeostasis > ubiquitin-proteasome system > ubiquitin-fold protein deconjugation > RUB deconjugation > deneddylase activities > deneddylase (DEN1)

Organism: Oryza alta
Source: MapMan bin assignment (PLAZA 5.0)

Genes assigned to this bin (5):
GWHGAZTO010057 GWHGAZTO049178 GWHGAZTO013583 GWHGAZTO096923 GWHGAZTO062302

Identifier: 19.2.3.3.2.3
Parent bin: Protein homeostasis > ubiquitin-proteasome system > ubiquitin-fold protein deconjugation > RUB deconjugation > deneddylase activities
